Proline degradation in Parabacteroides distasonis ATCC 8503

Genome GCF_000012845.1 (Bacteroidota); 2 of 2 orthologous groups present.

- AdhE, Succinate-semialdehyde dehydrogenase (COG1012; EC 1.2.1.16): BDI_RS10440 (WP_009018110.1, 478 aa), BDI_RS11245 (WP_005854238.1, 543 aa)
  (1) succinate semialdehyde + NADP(+) + H2O = succinate + NADPH + 2 H(+). (2) succinate semialdehyde + NAD(+) + H2O = succinate + NADH + 2 H(+)
- PutA, Proline dehydrogenase (COG0506; EC 1.5.5.2): BDI_RS11240 (WP_008779995.1, 395 aa)
  L-proline + a quinone = (S)-1-pyrroline-5-carboxylate + a quinol + H(+)
